Organism: Trichechus manatus latirostris. Proteins placed by automatic annotation (unreviewed entries).

Sub-pathway: isopentenyl diphosphate from (R)-mevalonate
Step 1 of 3: mevalonate kinase (EC 2.7.1.36). Genes: MVK (A0A2Y9DQ83)
  (R)-mevalonate + ATP = (R)-5-phosphomevalonate + ADP + H(+) [RHEA:17065]
Step 2 of 3: phosphomevalonate kinase (EC 2.7.4.2). Genes: PMVK (A0A2Y9E8Q2)
  (R)-5-phosphomevalonate + ATP = (R)-5-diphosphomevalonate + ADP [RHEA:16341]

Not placed at a step:
Other members. Genes: PMVK (A0A2Y9S2L5)

Pathway: isopentenyl diphosphate biosynthesis via mevalonate pathway (isoprenoid biosynthesis) in Trichechus manatus latirostris.
